Lipoic acid metabolism - Mucilaginibacter ginsenosidivorax
KEGG pathway mgk00785
Organism: Mucilaginibacter ginsenosidivorax (Prokaryotes > Bacteria > Bacteroidota > Mucilaginibacter)
Projected from a reference pathway through KEGG orthologs, so not all of it need apply to this organism.
Class: Metabolism > Metabolism of cofactors and vitamins

[Pyruvate oxidation, pyruvate => acetyl-CoA (module M00307, complete in this genome)]
Step 1: Pyruvate + Thiamin diphosphate => 2-(alpha-Hydroxyethyl)thiamine diphosphate. Pyruvate + Thiamin diphosphate <=> 2-(alpha-Hydroxyethyl)thiamine diphosphate + CO2 (R00014, EC 1.2.4.1). Catalysed by pyruvate dehydrogenase E1 component subunit alpha: pdhA (FSB76_11440); pyruvate dehydrogenase E1 component subunit beta: FSB76_13410.
Step 2: 2-(alpha-Hydroxyethyl)thiamine diphosphate + Enzyme N6-(lipoyl)lysine <=> [Dihydrolipoyllysine-residue acetyltransferase] S-acetyldihydrolipoyllysine + Thiamin diphosphate (R03270, EC 1.2.4.1). Catalysed by pyruvate dehydrogenase E1 component subunit alpha: pdhA; pyruvate dehydrogenase E1 component subunit beta: FSB76_13410.
Step 3: [Dihydrolipoyllysine-residue acetyltransferase] S-acetyldihydrolipoyllysine => Acetyl-CoA + Enzyme N6-(dihydrolipoyl)lysine. Acetyl-CoA + Enzyme N6-(dihydrolipoyl)lysine <=> CoA + [Dihydrolipoyllysine-residue acetyltransferase] S-acetyldihydrolipoyllysine (R02569, EC 2.3.1.12). Catalysed by pyruvate dehydrogenase E2 component (dihydrolipoyllysine-residue acetyltransferase): FSB76_11435.
* Alternative to steps 1-3: Pyruvate => Acetyl-CoA. Pyruvate + CoA + NAD+ <=> Acetyl-CoA + CO2 + NADH + H+ (R00209, EC 1.2.1.104). Catalysed by pyruvate dehydrogenase E1 component subunit alpha: pdhA; pyruvate dehydrogenase E1 component subunit beta: FSB76_13410; dihydrolipoyl dehydrogenase: lpdA (FSB76_08505), lpdA (FSB76_25840); pyruvate dehydrogenase E2 component (dihydrolipoyllysine-residue acetyltransferase): FSB76_11435.
Step 4: Enzyme N6-(dihydrolipoyl)lysine <=> Enzyme N6-(lipoyl)lysine. Enzyme N6-(dihydrolipoyl)lysine + NAD+ <=> Enzyme N6-(lipoyl)lysine + NADH + H+ (R07618, EC 1.8.1.4). Catalysed by dihydrolipoyl dehydrogenase: lpdA.

[Lipoic acid biosynthesis, plants and bacteria, octanoyl-ACP => dihydrolipoyl-E2/H (module M00881, complete in this genome)]
Step 1: Octanoyl-[acp] => [Lipoyl-carrier protein E2]-N6-octanoyl-L-lysine. Octanoyl-[acp] + Lipoyl-carrier protein E2 <=> [Lipoyl-carrier protein E2]-N6-octanoyl-L-lysine + Acyl-carrier protein (R12427, EC 2.3.1.181). Catalysed by lipoyl(octanoyl) transferase: lipB (FSB76_18695).
Step 2: [Lipoyl-carrier protein E2]-N6-octanoyl-L-lysine => Enzyme N6-(dihydrolipoyl)lysine. [Lipoyl-carrier protein E2]-N6-octanoyl-L-lysine + [Fe-S] cluster scaffold protein carrying a [4Fe-4S]2+ cluster + 2 S-Adenosyl-L-methionine + 2 Reduced [2Fe-2S] ferredoxin + 8 H+ <=> Enzyme N6-(dihydrolipoyl)lysine + [Fe-S] cluster scaffold protein + 2 Hydrogen sulfide + 4 Fe2+ + 2 L-Methionine + 2 5'-Deoxyadenosine + 2 Oxidized [2Fe-2S] ferredoxin (R12423, EC 2.8.1.8). Catalysed by lipoyl synthase: lipA (FSB76_18355).
Step 3: From the substrate of step 1: Octanoyl-[acp] => [Glycine cleavage system H]-N6-octanoyl-L-lysine. Octanoyl-[acp] + Glycine cleavage system H <=> [Glycine cleavage system H]-N6-octanoyl-L-lysine + Acyl-carrier protein (R12428, EC 2.3.1.181). Catalysed by lipoyl(octanoyl) transferase: lipB.
Step 4: [Glycine cleavage system H]-N6-octanoyl-L-lysine => Dihydrolipoylprotein. [Glycine cleavage system H]-N6-octanoyl-L-lysine + [Fe-S] cluster scaffold protein carrying a [4Fe-4S]2+ cluster + 2 S-Adenosyl-L-methionine + 2 Reduced [2Fe-2S] ferredoxin + 8 H+ <=> Dihydrolipoylprotein + [Fe-S] cluster scaffold protein + 2 Hydrogen sulfide + 4 Fe2+ + 2 L-Methionine + 2 5'-Deoxyadenosine + 2 Oxidized [2Fe-2S] ferredoxin (R12424, EC 2.8.1.8). Catalysed by lipoyl synthase: lipA.

[Glycine cleavage system (module M00621, complete in this genome)]
Step 1: Glycine + Lipoylprotein <=> [Protein]-S8-aminomethyldihydrolipoyllysine + CO2 (R03425, EC 1.4.4.2). Catalysed by glycine cleavage system P protein (glycine dehydrogenase): gcvP (FSB76_15390).
Step 2: [Protein]-S8-aminomethyldihydrolipoyllysine + Tetrahydrofolate <=> Dihydrolipoylprotein + 5,10-Methylenetetrahydrofolate + Ammonia (R04125, EC 2.1.2.10). Catalysed by glycine cleavage system T protein (aminomethyltransferase): gcvT (FSB76_15130).
Step 3: Dihydrolipoylprotein <=> Lipoylprotein. Dihydrolipoylprotein + NAD+ <=> Lipoylprotein + NADH + H+ (R03815, EC 1.8.1.4). Catalysed by dihydrolipoyl dehydrogenase: lpdA.
Step 4: From the substrate of step 2: Glycine + Tetrahydrofolate => Ammonia + 5,10-Methylenetetrahydrofolate. Glycine + Tetrahydrofolate + NAD+ <=> 5,10-Methylenetetrahydrofolate + Ammonia + CO2 + NADH + H+ (R01221, EC 1.4.1.27). Catalysed by glycine cleavage system P protein (glycine dehydrogenase): gcvP; dihydrolipoyl dehydrogenase: lpdA; glycine cleavage system T protein (aminomethyltransferase): gcvT; glycine cleavage system H protein: gcvH (FSB76_15700).

[Further reactions]
* 2-Oxoglutarate + Thiamin diphosphate => 3-Carboxy-1-hydroxypropyl-ThPP. 2-Oxoglutarate + Thiamin diphosphate <=> 3-Carboxy-1-hydroxypropyl-ThPP + CO2 (R00621, EC 1.2.4.2). Catalysed by 2-oxoglutarate dehydrogenase E1 component: FSB76_07875.
* 3-Carboxy-1-hydroxypropyl-ThPP + Enzyme N6-(lipoyl)lysine <=> [Dihydrolipoyllysine-residue succinyltransferase] S-succinyldihydrolipoyllysine + Thiamin diphosphate (R03316, EC 1.2.4.2). Catalysed by 2-oxoglutarate dehydrogenase E1 component: FSB76_07875.
* Links Thiamin diphosphate + 3-Methyl-2-oxobutanoic acid and 2-Methyl-1-hydroxypropyl-ThPP. 3-Methyl-2-oxobutanoic acid + Thiamin diphosphate <=> 2-Methyl-1-hydroxypropyl-ThPP + CO2 (R07599, EC 1.2.4.4). Catalysed by 2-oxoisovalerate dehydrogenase E1 component: FSB76_11665.
* Links 2-Methyl-1-hydroxypropyl-ThPP + Enzyme N6-(lipoyl)lysine and Thiamin diphosphate + [Dihydrolipoyllysine-residue (2-methylpropanoyl)transferase] S-(2-methylpropanoyl)dihydrolipoyllysine. 2-Methyl-1-hydroxypropyl-ThPP + Enzyme N6-(lipoyl)lysine <=> [Dihydrolipoyllysine-residue (2-methylpropanoyl)transferase] S-(2-methylpropanoyl)dihydrolipoyllysine + Thiamin diphosphate (R07600, EC 1.2.4.4). Catalysed by 2-oxoisovalerate dehydrogenase E1 component: FSB76_11665.
* Links Thiamin diphosphate + 4-Methyl-2-oxopentanoate and 3-Methyl-1-hydroxybutyl-ThPP. 4-Methyl-2-oxopentanoate + Thiamin diphosphate <=> 3-Methyl-1-hydroxybutyl-ThPP + CO2 (R07601, EC 1.2.4.4). Catalysed by 2-oxoisovalerate dehydrogenase E1 component: FSB76_11665.
* Links 3-Methyl-1-hydroxybutyl-ThPP + Enzyme N6-(lipoyl)lysine and Thiamin diphosphate + [Dihydrolipoyllysine-residue (2-methylpropanoyl)transferase] S-(3-methylbutanoyl)dihydrolipoyllysine. 3-Methyl-1-hydroxybutyl-ThPP + Enzyme N6-(lipoyl)lysine <=> [Dihydrolipoyllysine-residue (2-methylpropanoyl)transferase] S-(3-methylbutanoyl)dihydrolipoyllysine + Thiamin diphosphate (R07602, EC 1.2.4.4). Catalysed by 2-oxoisovalerate dehydrogenase E1 component: FSB76_11665.
* Links Thiamin diphosphate + (S)-3-Methyl-2-oxopentanoic acid and 2-Methyl-1-hydroxybutyl-ThPP. (S)-3-Methyl-2-oxopentanoic acid + Thiamin diphosphate <=> 2-Methyl-1-hydroxybutyl-ThPP + CO2 (R07603, EC 1.2.4.4). Catalysed by 2-oxoisovalerate dehydrogenase E1 component: FSB76_11665.
* Links 2-Methyl-1-hydroxybutyl-ThPP + Enzyme N6-(lipoyl)lysine and Thiamin diphosphate + [Dihydrolipoyllysine-residue (2-methylpropanoyl)transferase] S-(2-methylbutanoyl)dihydrolipoyllysine. 2-Methyl-1-hydroxybutyl-ThPP + Enzyme N6-(lipoyl)lysine <=> [Dihydrolipoyllysine-residue (2-methylpropanoyl)transferase] S-(2-methylbutanoyl)dihydrolipoyllysine + Thiamin diphosphate (R07604, EC 1.2.4.4). Catalysed by 2-oxoisovalerate dehydrogenase E1 component: FSB76_11665.
* [Dihydrolipoyllysine-residue succinyltransferase] S-glutaryldihydrolipoyllysine => Enzyme N6-(dihydrolipoyl)lysine + Glutaryl-CoA. Glutaryl-CoA + Enzyme N6-(dihydrolipoyl)lysine <=> CoA + [Dihydrolipoyllysine-residue succinyltransferase] S-glutaryldihydrolipoyllysine (R02571, EC 2.3.1.61). Catalysed by 2-oxoglutarate dehydrogenase E2 component (dihydrolipoamide succinyltransferase): odhB (FSB76_07870), FSB76_31440.
* [Dihydrolipoyllysine-residue succinyltransferase] S-succinyldihydrolipoyllysine => Succinyl-CoA + Enzyme N6-(dihydrolipoyl)lysine. Succinyl-CoA + Enzyme N6-(dihydrolipoyl)lysine <=> CoA + [Dihydrolipoyllysine-residue succinyltransferase] S-succinyldihydrolipoyllysine (R02570, EC 2.3.1.61). Catalysed by 2-oxoglutarate dehydrogenase E2 component (dihydrolipoamide succinyltransferase): odhB, FSB76_31440.

[Modules complete in this genome]
* Glycine cleavage system (M00621)
* Pyruvate oxidation, pyruvate => acetyl-CoA (M00307)
* Lipoic acid biosynthesis, plants and bacteria, octanoyl-ACP => dihydrolipoyl-E2/H (M00881)
